One subsystem of Roseitalea-porphyridii (paromita98/RECONSTRUCTION-OF-GENOME-SCALE-METABOLIC-MODEL), a genome-scale metabolic model of Roseitalea porphyridii: 5 reactions and 5 genes.

- NAD + PLCT ⇌ H+ + NADH + Phenylpyruvate in the cytosol. Phenyllactate:NAD+ oxidoreductase (EC 1.1.1.110, 1.1.1.222), no gene assigned.
- NADP + PLCT ⇌ H+ + NADPH + Phenylpyruvate in the cytosol. Phenyllactate:NADP+ oxidoreductase (EC 1.1.1.110, 1.1.1.222), no gene assigned.
- 2-Oxoglutarate + L-Dopa ⇌ L-Glutamate + 3-(3,4-Dihydroxyphenyl)pyruvate in the cytosol. 3,4-Dihydroxy-L-phenylalanine:2-oxoglutarate aminotransferase (EC 2.6.1.49), encoded by NZ_CP036532_1_1265319_1264015 or NZ_CP036532_1_2038273_2039709 or NZ_CP036532_1_3247791_3246301 or NZ_CP036532_1_3283739_3282312 or NZ_CP036532_1_577726_579180.
- NAD + HPL ⇌ H+ + NADH + p-hydroxyphenylpyruvate in the cytosol. 4-hydroxyphenyllactate:NAD+ oxidoreductase (EC 1.1.1.110, 1.1.1.222), no gene assigned.
- NADP + HPL ⇌ H+ + NADPH + p-hydroxyphenylpyruvate in the cytosol. 4-Hydroxyphenyllactate:NADP+ oxidoreductase (EC 1.1.1.110, 1.1.1.222), no gene assigned.

Genes: NZ_CP036532_1_1265319_1264015, NZ_CP036532_1_2038273_2039709, NZ_CP036532_1_3247791_3246301, NZ_CP036532_1_3283739_3282312, NZ_CP036532_1_577726_579180

Subsystem: rosmarinic acid biosynthesis II